Lipid metabolism > galactolipid and sulfolipid biosynthesis > phosphatidate phosphatase
Helianthus annuus, MapMan bin assignment (PLAZA 5.0)

Identifier: 5.3.1
Parent bin: Lipid metabolism > galactolipid and sulfolipid biosynthesis

Genes assigned to this bin (5):
HanXRQChr14g0439551, HanXRQChr09g0267881, HanXRQChr02g0039411, HanXRQChr11g0349501, HanXRQChr01g0026501
